Organism: Solanum tuberosum
Source: MapMan bin assignment (Mercator4 v7, UniTato)

Genes assigned to this bin (5):
Soltu.DM.05G008990, Soltu.DM.04G007240, Soltu.DM.05G025310, Soltu.DM.10G023530, Soltu.DM.09G007390

MapMan bin: RNA biosynthesis > transcriptional co-regulation > transcriptional co-regulator *(RPGE1/2/3)
Identifier: 14.6.9
Parent bin: RNA biosynthesis > transcriptional co-regulation
